Organism: Tarenaya hassleriana
Source: MapMan bin assignment (PLAZA 5.0)

Genes assigned to this bin (2):
- THA.LOC104814944
- THA.LOC104824347

MapMan bin: Protein biosynthesis > ribosome biogenesis > large ribosomal subunit (LSU) > LSU processome > pre-60S ribosomal subunit nuclear assembly > assembly factor (SMO4)
Identifier: 17.1.2.2.1.8
Parent bin: Protein biosynthesis > ribosome biogenesis > large ribosomal subunit (LSU) > LSU processome > pre-60S ribosomal subunit nuclear assembly
